EMBL GEMs Dehalobacter restrictus DSM 9455 PER K23 DSM 9455: Vitamins and Cofactor Biosynthesis
Organism: Dehalobacter restrictus DSM 9455 PER K23 DSM 9455
4 reactions and 4 genes.
The model file names no subsystems; reactions are grouped by the subsystem or pathway that their identifiers have in BiGG, VMH, KEGG or MetaCyc, so a group may be only a fragment of its pathway.

reaction | equation | compartment | EC | gene rule | PMID
MTHFR: 5,10-methylenetetrahydrofolate reductase (FADH2) | Flavin adenine dinucleotide reduced + H+ + 5,10-Methylenetetrahydrofolate => 5-Methyltetrahydrofolate + Flavin adenine dinucleotide oxidized | cytosol | 1.7.99.5 | WP_019224851.1 | -
PPNCL: Phosphopantothenate-cysteine ligase | D-4'-Phosphopantothenate + CTP + L-Cysteine => N-((R)-4-Phosphopantothenoyl)-L-cysteine + CDP + H+ + Phosphate | cytosol | 6.3.2.5 | WP_019226777.1 | -
CPPPGOAN2: Oxygen Independent coproporphyrinogen-III oxidase | 2 S-Adenosyl-L-methionine + Coproporphyrinogen III + 2 Nicotinamide adenine dinucleotide phosphate - reduced + 2 Ferredoxin (oxidized form 4:2) => 2 CO2 + 2 5'-Deoxyadenosine + 2 H+ + 2 L-Methionine + 2 Nicotinamide adenine dinucleotide phosphate + Protoporphyrinogen IX + 2 Ferredoxin (reduced form 4:2) | cytosol | - | WP_019226582.1 | -
MECDPDH4: 2C-methyl-D-erythritol 2,4 cyclodiphosphate dehydratase | 2-C-methyl-D-erythritol 2,4-cyclodiphosphate + H+ + Ferredoxin (reduced form 4:2) => 1-hydroxy-2-methyl-2-(E)-butenyl 4-diphosphate + H2O + Ferredoxin (oxidized form 4:2) | cytosol | - | WP_025205406.1 | -